One subsystem of KBase model GCF_000023745.1, a genome-scale metabolic model of Methylovorus glucosotrophus SIP3-4: 6 reactions and 6 genes.
The model file names no subsystems; reactions are grouped by the subsystem or pathway that their identifiers have in BiGG, VMH, KEGG or MetaCyc, so a group may be only a fragment of its pathway.

- ATP + Toxopyrimidine <-> ADP + H+ + 4-Amino-5-phosphomethyl-2-methylpyrimidine in the cytosol. ATP:4-amino-5-hydroxymethyl-2-methylpyrimidine 5-phosphotransferase (EC 2.7.1.49), encoded by MSIP34_RS06570 and MSIP34_RS14035. KEGG R03471.
- ATP + H+ + 4-Amino-5-phosphomethyl-2-methylpyrimidine <-> ADP + 4-Amino-2-methyl-5-diphosphomethylpyrimidine in the cytosol. ATP:4-amino-2-methyl-5-phosphomethylpyrimidine phosphotransferase (EC 2.7.4.7), encoded by MSIP34_RS06570 and MSIP34_RS14035. KEGG R04509.
- 4-Methyl-5--2-phosphoethyl-thiazole + 4-Amino-2-methyl-5-diphosphomethylpyrimidine <-> PPi + Thiamine phosphate in the cytosol. 2-methyl-4-amino-5-hydroxymethylpyrimidine-diphosphate:4-methyl-5-(2-phosphoethyl)-thiazole 2-methyl-4-aminopyridine-5-methenyltransferase (EC 2.5.1.3), encoded by MSIP34_RS14040. KEGG R03223.
- ATP + H+ + Thiamine phosphate <-> ADP + TPP in the cytosol. ATP:thiamin-phosphate phosphotransferase (EC 2.7.4.16), encoded by MSIP34_RS10985. KEGG R00617.
- Glycine -> 3 H+ + Iminoglycine in the cytosol. glycine oxidase (EC 1.4.3.19), encoded by MSIP34_RS01100. KEGG R07463.
- Pyruvate + H+ + Glyceraldehyde3-phosphate -> CO2 + 1-deoxy-D-xylulose5-phosphate in the cytosol. 1-Deoxy-D-xylulose-5-phosphate pyruvate-lyase (carboxylating) (EC 2.2.1.7), encoded by MSIP34_RS03030. KEGG R05636.

Subsystem: Thiamine metabolism